A KEGG organism pathway
Organism: Plasmodium knowlesi (Eukaryotes > Protists > Alveolates > Apicomplexans)
Derived from the reference map by orthology, which does not show that the pathway is active here.

## Interactions and regulation (reference wiring, genes placed by orthology)
  Key: -> activation, -| inhibition, => induced expression, =| repressed expression, --- binding, -+- dissociation, ..> indirect effect, -/- lost interaction, ... state change.
  PKNH_0916500 -> PKNH_1465800

## Genes
  PKNH_0829800 (7320267): glycogen synthase kinase 3, putative [K03083; EC 2.7.11.26]
  PKNH_1465800 (7323647): actin I, putative [K05692]
  PKNH_0911500 (7320700): mitogen-activated protein kinase 2, putative [K04371; EC 2.7.11.24]
  PKNH_0501800 (7319538): 14-3-3 protein, putative [K06630]
  PKNH_1109200 (7321774): 14-3-3 protein, putative [K06630]
  PKNH_0916500 (7320965): actin-related protein 2/3 complex subunit 1, putative [K05757]
  PKNH_1343700 (7323005): serine/threonine protein phosphatase PP1, putative [K06269; EC 3.1.3.16]
  PKNH_1258800 (7322420): myosin A, putative [K10356]

Name of this pathway: Cadherin signaling - Plasmodium knowlesi
KEGG pathway pkn04519
